panAsp_v2_187_50_1385 (panAsp-GEM): Phenylalanine, tyrosine and tryptophan biosynthesis
Organism: Aspergillus oryzae
4 reactions and 1 gene.

- 3-dehydroquinate <=> 3-dehydroshikimate + H2O in the cytoplasm. 3-Dehydroquinate hydro-lyase (EC 4.2.1.10), encoded by cluster_1041. Added from OtherAsp via addRxnsAndMets()
- 3-dehydroshikimate + hydrogen + NADPH => shikimate + NADP(+) in the cytoplasm. Shikimate:NADP+ 3-oxidoreductase (EC 1.1.1.25, 1.1.1.282), encoded by cluster_1041. Added from OtherAsp via addRxnsAndMets()
- ATP + shikimate <=> ADP + shikimate 3-phosphate in the cytoplasm. ATP:shikimate 3-phosphotransferase (EC 2.7.1.71), encoded by cluster_1041. Added from OtherAsp via addRxnsAndMets()
- phosphoenolpyruvate + shikimate 3-phosphate <=> 5-O-(1-carboxyvinyl)-3-phosphoshikimate + phosphate in the cytoplasm. phosphoenolpyruvate:3-phosphoshikimate 5-O-(1-carboxyvinyl)-transferase (EC 2.5.1.19), encoded by cluster_1041. Added from OtherAsp via addRxnsAndMets()